A KEGG organism pathway
Organism: Streptomyces bungoensis E-12
Genes are placed on KEGG's reference pathway by orthology. The organism may not use every step.
Only part of this genome's gene assignments is listed here.

## Reactions
- Pyruvate => (S)-2-Acetolactate. (S)-2-Acetolactate + CO2 <=> 2 Pyruvate (R00226, EC 2.2.1.6). Catalysed by acetolactate synthase I/III small subunit: ilvN (ACETH9_50900).
- 2-Oxobutanoate => (S)-2-Aceto-2-hydroxybutanoate. Pyruvate + 2-Oxobutanoate <=> (S)-2-Aceto-2-hydroxybutanoate + CO2 (R08648, EC 2.2.1.6). Catalysed by acetolactate synthase I/III small subunit: ilvN.

This pathway is Valine, leucine and isoleucine biosynthesis - Streptomyces bungoensis E-12.
KEGG pathway sbun00290
Class: Metabolism > Amino acid metabolism

## Modules complete in this genome
- Isoleucine biosynthesis, threonine => 2-oxobutanoate => isoleucine (M00570)
